# O-Antigen nucleotide sugar biosynthesis - Blattabacterium Cpu (Cryptocercus punctulatus)
KEGG pathway bcp00541
Organism: Blattabacterium Cpu (Cryptocercus punctulatus) (Prokaryotes > Bacteria > Bacteroidota > Blattabacterium)
Projected from a reference pathway through KEGG orthologs, so not all of it need apply to this organism.
Class: Metabolism > Glycan biosynthesis and metabolism

Reactions
  D-Glucose 1-phosphate => dTDP-glucose. dTTP + D-Glucose 1-phosphate <=> Diphosphate + dTDP-glucose (R02328, EC 2.7.7.24). Catalysed by glucose-1-phosphate thymidylyltransferase: galU (BLBCPU_565).
  3-Deoxy-D-manno-octulosonate 8-phosphate => 3-Deoxy-D-manno-octulosonate. 3-Deoxy-D-manno-octulosonate 8-phosphate + H2O <=> 3-Deoxy-D-manno-octulosonate + Orthophosphate (R03350, EC 3.1.3.45). Catalysed by 3-deoxy-D-manno-octulosonate 8-phosphate phosphatase (KDO 8-P phosphatase): kdsC (BLBCPU_191).
